MapMan bin: Photosynthesis > CAM/C4 photosynthesis > NAD-dependent malate dehydrogenase
Species: Zea mays
Database: MapMan bin assignment (MapMan store resource 537)
Identifier: 1.4.2
Parent bin: Photosynthesis > CAM/C4 photosynthesis

Genes assigned to this bin (4):
LOC100280767, LOC103648465, LOC542598, Zm00001d019330
